Nitrogen metabolism in Desulfotomaculum hydrothermale Lam5 DSM 18033
Subsystem of EMBL GEMs Desulfotomaculum hydrothermale Lam5 DSM 18033, a genome-scale metabolic model of Desulfotomaculum hydrothermale Lam5 DSM 18033. It holds 4 reactions and 2 genes.
The model file names no subsystems; reactions are grouped by the subsystem or pathway that their identifiers have in BiGG, VMH, KEGG or MetaCyc, so a group may be only a fragment of its pathway.

- Allantoin + H2O → Allantoate + H+ in the cytosol. Allantoinase (EC 3.5.2.5), encoded by WP_008411293.1.
- H+ + Nitrous oxide + NADH → H2O + NAD+ + Nitrogen in the cytosol. Nitrous oxide reductase (nadh) (EC 1.7.99.6), encoded by WP_008410280.1.
- 3 Ubiquinol-8 [cytosol] + 2 H+ [periplasm] + Nitrite [periplasm] → 3 Ubiquinone-8 [cytosol] + 2 H2O [periplasm] + Ammonium [periplasm]. Nitrite Reductase (Ubiquinole-8, periplasm), no gene assigned.
- 2 H+ + H2O + (-)-Ureidoglycolate → CO2 + Glyoxylate + 2 Ammonium in the cytosol. Ureidoglycolate hydrolase (EC 3.5.3.19), no gene assigned.